MapMan bin: Amino acid metabolism > biosynthesis > glutamate family > glutamate-derived amino acids > ornithine > N2-acetylornithine:glutamate acetyltransferase
Species: Galdieria sulphuraria
Database: MapMan bin assignment (Mercator4 X4, Ensembl Plants 39)
Identifier: 4.1.1.1.1.5
Parent bin: Amino acid metabolism > biosynthesis > glutamate family > glutamate-derived amino acids > ornithine

Genes assigned to this bin (1):
- Gasu_05650 (bifunctional glutamate N-acetyltransferase / amino-acid N-acetyltransferase)
